Pathway: Pyruvate metabolism - Legionella adelaidensis
KEGG pathway ladl00620
Organism: Legionella adelaidensis (Prokaryotes > Bacteria > other Gammaproteobacteria > Legionella)
Projected from a reference pathway through KEGG orthologs, so not all of it need apply to this organism.
Class: Metabolism > Carbohydrate metabolism

Pyruvate oxidation, pyruvate => acetyl-CoA (module M00307, complete in this genome)
(1) Pyruvate + Thiamin diphosphate => 2-(alpha-Hydroxyethyl)thiamine diphosphate. Pyruvate + Thiamin diphosphate <=> 2-(alpha-Hydroxyethyl)thiamine diphosphate + CO2 (R00014, EC 1.2.4.1). Catalysed by pyruvate dehydrogenase E1 component: aceE (NCTC12735_01284).
(2) 2-(alpha-Hydroxyethyl)thiamine diphosphate + Enzyme N6-(lipoyl)lysine <=> [Dihydrolipoyllysine-residue acetyltransferase] S-acetyldihydrolipoyllysine + Thiamin diphosphate (R03270, EC 1.2.4.1). Catalysed by pyruvate dehydrogenase E1 component: aceE.
(3) [Dihydrolipoyllysine-residue acetyltransferase] S-acetyldihydrolipoyllysine <=> Acetyl-CoA + Enzyme N6-(dihydrolipoyl)lysine. Acetyl-CoA + Enzyme N6-(dihydrolipoyl)lysine <=> CoA + [Dihydrolipoyllysine-residue acetyltransferase] S-acetyldihydrolipoyllysine (R02569, EC 2.3.1.12). Catalysed by pyruvate dehydrogenase E2 component (dihydrolipoyllysine-residue acetyltransferase): aceF (NCTC12735_01283).
- Alternative to steps 1-3: Pyruvate => Acetyl-CoA. Pyruvate + CoA + NAD+ <=> Acetyl-CoA + CO2 + NADH + H+ (R00209, EC 1.2.1.104). Catalysed by pyruvate dehydrogenase E1 component: aceE; dihydrolipoyl dehydrogenase: lpd (NCTC12735_01282); pyruvate dehydrogenase E2 component (dihydrolipoyllysine-residue acetyltransferase): aceF.
(4) Enzyme N6-(dihydrolipoyl)lysine <=> Enzyme N6-(lipoyl)lysine. Enzyme N6-(dihydrolipoyl)lysine + NAD+ <=> Enzyme N6-(lipoyl)lysine + NADH + H+ (R07618, EC 1.8.1.4). Catalysed by dihydrolipoyl dehydrogenase: lpd.

Phosphate acetyltransferase-acetate kinase pathway, acetyl-CoA => acetate (module M00579, complete in this genome)
(1) Acetyl-CoA <=> Acetyl phosphate. Acetyl-CoA + Orthophosphate <=> CoA + Acetyl phosphate (R00230, EC 2.3.1.8). Catalysed by phosphate acetyltransferase: pta (NCTC12735_00482).
(2) Acetyl phosphate <=> Acetate. ATP + Acetate <=> ADP + Acetyl phosphate (R00315, EC 2.7.2.1). Catalysed by acetate kinase: ackA (NCTC12735_00483).

Further reactions
- (S)-Malate <=> Pyruvate + CO2. (S)-Malate + NADP+ <=> Pyruvate + CO2 + NADPH + H+ (R00216, EC 1.1.1.40). Catalysed by malate dehydrogenase (oxaloacetate-decarboxylating)(NADP+): maeB (NCTC12735_01134).
- Oxaloacetate <=> (S)-Malate. (S)-Malate + NAD+ <=> Oxaloacetate + NADH + H+ (R00342, EC 1.1.1.37). Catalysed by malate dehydrogenase: mdh (NCTC12735_00430).
- Pyruvate <=> Phosphoenolpyruvate. ATP + Pyruvate + H2O <=> AMP + Phosphoenolpyruvate + Orthophosphate (R00199, EC 2.7.9.2). Catalysed by pyruvate, water dikinase: ppsA (NCTC12735_01401).
- Phosphoenolpyruvate => Pyruvate. ATP + Pyruvate <=> ADP + Phosphoenolpyruvate (R00200, EC 2.7.1.40). Catalysed by pyruvate kinase: pykF (NCTC12735_01794).
- Acetate <=> Acetyl adenylate. ATP + Acetate <=> Diphosphate + Acetyl adenylate (R00316, EC 6.2.1.1). Catalysed by acetyl-CoA synthetase: acsB (NCTC12735_01146).
- Acetyl adenylate <=> Acetyl-CoA. Acetyl adenylate + CoA <=> AMP + Acetyl-CoA (R00236, EC 6.2.1.1). Catalysed by acetyl-CoA synthetase: acsB.
- Acetyl-CoA => Acetoacetyl-CoA. 2 Acetyl-CoA <=> CoA + Acetoacetyl-CoA (R00238, EC 2.3.1.9). Catalysed by acetyl-CoA C-acetyltransferase: NCTC12735_01028, paaJ (NCTC12735_01381).
- (S)-Malate <=> Pyruvate. (S)-Malate + NAD+ <=> Pyruvate + CO2 + NADH + H+ (R00214, EC 1.1.1.38). Catalysed by malate dehydrogenase (oxaloacetate-decarboxylating): maeA_1 (NCTC12735_00694), maeA_2 (NCTC12735_01145).
- Acetyl-CoA => Malonyl-CoA. ATP + Acetyl-CoA + HCO3- <=> ADP + Orthophosphate + Malonyl-CoA (R00742, EC 6.4.1.2). Catalysed by acetyl-CoA carboxylase, biotin carboxylase subunit: accC (NCTC12735_00428); acetyl-CoA carboxylase carboxyl transferase subunit alpha: accA (NCTC12735_01364); acetyl-CoA carboxylase carboxyl transferase subunit beta: accD (NCTC12735_01834); acetyl-CoA carboxylase biotin carboxyl carrier protein: accB (NCTC12735_00427).
- Phosphoenolpyruvate => Pyruvate. Nucleoside triphosphate + Pyruvate <=> NDP + Phosphoenolpyruvate (R02320, EC 2.7.1.40). Catalysed by pyruvate kinase: pykF.
- (S)-Malate <=> Fumarate. (S)-Malate <=> Fumarate + H2O (R01082, EC 4.2.1.2). Catalysed by fumarate hydratase, class II: fumC (NCTC12735_01671).
- Ethanol <=> Acetaldehyde. Ethanol + NAD+ <=> Acetaldehyde + NADH + H+ (R00754, EC 1.1.1.1). Catalysed by alcohol dehydrogenase, propanol-preferring: NCTC12735_01074.
- (R)-S-Lactoylglutathione => (R)-Lactate. (R)-S-Lactoylglutathione + H2O <=> Glutathione + (R)-Lactate (R01736, EC 3.1.2.6). Catalysed by hydroxyacylglutathione hydrolase: gloB (NCTC12735_00675).

Modules complete in this genome
- Phosphate acetyltransferase-acetate kinase pathway, acetyl-CoA => acetate (M00579)
- Pyruvate oxidation, pyruvate => acetyl-CoA (M00307)
